Organism: Lactuca sativa
Source: MapMan bin assignment (PLAZA 5.0)

Genes assigned to this bin (1):
- Lsat_1_v5_gn_6_60460

MapMan bin: Protein homeostasis > ubiquitin-proteasome system > 26S proteasome > 19S regulatory particle > non-ATPase components > regulatory component RPN2
Identifier: 19.2.5.2.2.2
Parent bin: Protein homeostasis > ubiquitin-proteasome system > 26S proteasome > 19S regulatory particle > non-ATPase components
